Galactose metabolism in Brettanomyces bruxellensis

Class: Carbohydrate metabolism. Proteins placed by automatic annotation (unreviewed entries).

Member: galactokinase (EC 2.7.1.6). Genes: GAL3 (DEBR0S2_20494G, A0A7D9GZH8)
  alpha-D-galactose + ATP = alpha-D-galactose 1-phosphate + ADP + H(+) [RHEA:13553]
Member: UDP-glucose--hexose-1-phosphate uridylyltransferase (EC 2.7.7.12). Genes: GAL7 (DEBR0S2_20472G, A0A7D9H455)
  alpha-D-galactose 1-phosphate + UDP-alpha-D-glucose = alpha-D-glucose 1-phosphate + UDP-alpha-D-galactose [RHEA:13989]
